# RNA biosynthesis > organelle machinery > RNA polymerase activities > plastid-encoded RNA polymerase (PEP) complex > essential co-factor components > component PAP10/TrxZ

Organism: Brassica rapa
Source: MapMan bin assignment (PLAZA 5.0)

Genes assigned to this bin (2):
- BraA05t22856Z
- BraA01t04419Z

Identifier: 15.6.1.2.2.10
Parent bin: RNA biosynthesis > organelle machinery > RNA polymerase activities > plastid-encoded RNA polymerase (PEP) complex > essential co-factor components
